FoF1-type ATP synthase in Plantactinospora BB1

Genome GCF_003030385.1 (Actinomycetota); 8 of 12 orthologous groups present.

- AtpA, FoF1-type ATP synthase, alpha subunit (COG0056; EC 7.1.2.2): C6W10_RS23120 (WP_107260452.1, 550 aa)
  ATP + H2O + 4 H(+)(in) = ADP + phosphate + 5 H(+)(out)
- AtpD, FoF1-type ATP synthase, beta subunit (COG0055; EC 7.1.2.2): C6W10_RS23110 (WP_107260448.1, 478 aa)
  ATP + H2O + 4 H(+)(in) = ADP + phosphate + 5 H(+)(out)
- AtpG, FoF1-type ATP synthase, gamma subunit (COG0224; EC 7.1.2.2): C6W10_RS23115 (WP_107260450.1, 312 aa)
  ATP + H2O + 4 H(+)(in) = ADP + phosphate + 5 H(+)(out)
- AtpH, FoF1-type ATP synthase, delta subunit (COG0712; EC 7.1.2.2): C6W10_RS23125 (WP_107260454.1, 273 aa)
  ATP + H2O + 4 H(+)(in) = ADP + phosphate + 5 H(+)(out)
- AtpC, FoF1-type ATP synthase, epsilon subunit (COG0355; EC 7.1.2.2): C6W10_RS23095 (WP_107260444.1, 93 aa)
  ATP + H2O + 4 H(+)(in) = ADP + phosphate + 5 H(+)(out)
- AtpB, FoF1-type ATP synthase, membrane subunit a (COG0356; EC 7.1.2.2): C6W10_RS23140 (WP_107260459.1, 266 aa)
  ATP + H2O + 4 H(+)(in) = ADP + phosphate + 5 H(+)(out)
- AtpF, FoF1-type ATP synthase, membrane subunit b or b' (COG0711; EC 7.1.2.2): C6W10_RS23130 (WP_107260455.1, 192 aa)
  ATP + H2O + 4 H(+)(in) = ADP + phosphate + 5 H(+)(out)
- AtpE, FoF1-type ATP synthase, membrane subunit c/Archaeal/vacuolar-type H+-ATPase, subunit K (COG0636; EC 7.1.2.2): C6W10_RS23135 (WP_107260457.1, 79 aa)
  ATP + H2O + 4 H(+)(in) = ADP + phosphate + 5 H(+)(out)
Not found in this genome: AtpI (COG3312), AtpZ (COG5336), Atp1 (COG5756), AtpR (COG5757)
